Organism: Mastacembelus armatus. Proteins placed by automatic annotation (unreviewed entries).

Sub-pathway: phosphatidylglycerol from CDP-diacylglycerol
Step 1 of 2: CDP-diacylglycerol--glycerol-3-phosphate 1-phosphatidyltransferase (EC 2.7.8.5). Genes: ENSMAMG00000002559.2 (A0A3Q3L1V8)
  a CDP-1,2-diacyl-sn-glycerol + sn-glycerol 3-phosphate = a 1,2-diacyl-sn-glycero-3-phospho-(1'-sn-glycero-3'-phosphate) + CMP + H(+) [RHEA:12593]

Pathway: phosphatidylglycerol biosynthesis (phospholipid metabolism) in Mastacembelus armatus.
